Lipoic acid metabolism in Pseudovibrio sp. (strain FO-BEG1)
Subsystem of Path2Models BMID000000140800, a genome-scale metabolic model of Pseudovibrio sp. (strain FO-BEG1). It holds 4 reactions and 2 genes.
The model assigns no subsystems; reactions are grouped by the KEGG pathway of their KEGG reaction, so a group may be only a fragment of its pathway. Arrows are two-way because the pipeline did not curate directions.

- 2 5'-deoxyadenosine + 2 L-methionine zwitterion + a [lipoyl-carrier protein] N6-lipoyl-L-lysine ⇌ 2 S-adenosyl-L-methionine + Protein N6-(octanoyl)lysine + 2 a sulfur acceptor in the intracellular. protein N6-(octanoyl)lysine:sulfur sulfurtransferase (EC 2.8.1.8), encoded by PSE_3289. KEGG R07767.
- apoprotein + octanoyl-[acyl-carrier protein] ⇌ Protein N6-(octanoyl)lysine + holo-[acyl-carrier protein] in the intracellular. octanoyl-[acp]:protein N6-octanoyltransferase (EC 2.3.1.181), encoded by PSE_3828. KEGG R07766.
- holo-[acyl-carrier protein] + a [lipoyl-carrier protein] N6-lipoyl-L-lysine ⇌ Lipoyl-[acp] + apoprotein in the intracellular. lipoyl-[acp]:protein N6-lipoyltransferase (EC 2.3.1.181), encoded by PSE_3828. KEGG R07769.
- 2 5'-deoxyadenosine + 2 L-methionine zwitterion + Lipoyl-[acp] ⇌ 2 S-adenosyl-L-methionine + 2 a sulfur acceptor + octanoyl-[acyl-carrier protein] in the intracellular. octanoyl-[acp]:sulfur sulfurtransferase (EC 2.8.1.8), encoded by PSE_3289. KEGG R07768.

Genes: PSE_3289, PSE_3828